EMBL GEMs Bacillus bogoriensis ATCC BAA 922: Murein Recycling
Organism: Bacillus bogoriensis ATCC BAA 922
15 reactions and 9 genes.
The model file names no subsystems; reactions are grouped by the subsystem or pathway that their identifiers have in BiGG, VMH, KEGG or MetaCyc, so a group may be only a fragment of its pathway.

reaction | equation | compartment | EC | gene rule | PMID
MDDEP3pp: Murein D,D-endopeptidase (murein5px4p) (periplasm) | H2O + Two disacharide linked murein units, pentapeptide crosslinked tetrapeptide (A2pm->D-ala) (middle of chain) => Two linked disacharide pentapeptide and tetrapeptide murein units (uncrosslinked, middle of chain) | periplasm | - | WP_026671976.1 | -
MDDEP4pp: Murein D,D-endopeptidase (murein4px4px4p) (periplasm) | H2O + Three disacharide linked murein units (tetrapeptide crosslinked tetrapeptide (A2pm->D-ala) & tetrapeptide corsslinked tetrapeptide (A2pm->D-ala)) (middle of chain) => Three disacharide linked murein units (tetrapeptide crosslinked tetrapeptide (A2pm->D-ala), one uncrosslinked tetrapaptide) (middle of chain) | periplasm | - | WP_026671976.1 | -
MLTGY4pp: Murein lytic transglycosylase (murein4px4p4p) (periplasm) | Three disacharide linked murein units (tetrapeptide crosslinked tetrapeptide (A2pm->D-ala), one uncrosslinked tetrapaptide) (middle of chain) => N-Acetyl-D-glucosamine(anhydrous)N-Acetylmuramyl-tetrapeptide + Two disacharide linked murein units, tetrapeptide corsslinked tetrapeptide (A2pm->D-ala) (middle of chain) | periplasm | - | WP_035179778.1 | -
AGM4PApp: N-Acetyl-D-glucosamine(anhydrous)N-Acetylmuramyl-tetrapeptide amidase (periplasm) | N-Acetyl-D-glucosamine(anhydrous)N-Acetylmuramyl-tetrapeptide + H2O => L-alanine-D-glutamate-meso-2,6-diaminoheptanedioate-D-alanine + N-Acetyl-D-glucosamine(anhydrous)N-Acetylmuramic acid | periplasm | - | WP_051556446.1 | -
MDDEP1pp: Murein D,D-endopeptidase (murein4px4p) (periplasm) | H2O + Two disacharide linked murein units, tetrapeptide corsslinked tetrapeptide (A2pm->D-ala) (middle of chain) => Two linked disacharide tetrapeptide murein units (uncrosslinked, middle of chain) | periplasm | - | WP_026671976.1 | -
MLTGY1pp: Murein lytic transglycosylase (murein4p4p) (periplasm) | Two linked disacharide tetrapeptide murein units (uncrosslinked, middle of chain) => 2 N-Acetyl-D-glucosamine(anhydrous)N-Acetylmuramyl-tetrapeptide | periplasm | - | WP_035179778.1 | -
MLDEP1pp: Murein L,D-endopeptidase (murein3px3p) (periplasm) | H2O + Two disacharide linked murein units, tripeptide crosslinked tripeptide (A2pm->A2pm) (middle of chain) => Two linked disacharide tripeptide murein units (uncrosslinked, middle of chain) | periplasm | - | WP_026671628.1 or WP_026674235.1 or WP_051556332.1 or WP_084309393.1 | -
MLTGY3pp: Murein lytic transglycosylase (murein3p3p) (periplasm) | Two linked disacharide tripeptide murein units (uncrosslinked, middle of chain) => 2 N-Acetyl-D-glucosamine(anhydrous)N-Acetylmuramyl-tripeptide | periplasm | - | WP_035179778.1 | -
AGM3PApp: N-Acetyl-D-glucosamine(anhydrous)N-Acetylmuramyl-tripeptide amidase (periplasm) | N-Acetyl-D-glucosamine(anhydrous)N-Acetylmuramyl-tripeptide + H2O => L-alanine-D-glutamate-meso-2,6-diaminoheptanedioate + N-Acetyl-D-glucosamine(anhydrous)N-Acetylmuramic acid | periplasm | - | WP_051556446.1 | -
3PEPTabcpp: Tripeptide (LalaDgluMdap) transport via ABC system (periplasm) | ATP [cytosol] + H2O [cytosol] + L-alanine-D-glutamate-meso-2,6-diaminoheptanedioate [periplasm] => L-alanine-D-glutamate-meso-2,6-diaminoheptanedioate [cytosol] + ADP [cytosol] + H+ [cytosol] + Phosphate [cytosol] | several | - | - | -
LADGMDH: L-alanyl-gamma-D-glutamyl-meso-diaminopimelate hydrolase | L-alanine-D-glutamate-meso-2,6-diaminoheptanedioate + H2O => Meso-2,6-Diaminoheptanedioate + L-alanine-D-glutamate | cytosol | - | WP_084309119.1 | -
ALAGLUE: L-alanyl-gamma-glutamate epimerase | L-alanine-D-glutamate <=> L-alanine-L-glutamate | cytosol | 5.1.1.20 | - | -
LALGP: L-alanyl-gamma-L-glutamate peptidase | L-alanine-L-glutamate + H2O => L-Alanine + L-Glutamate | cytosol | 3.4.13.18 | WP_026674952.1 | -
MLDEP2pp: Murein L,D-endopeptidase (murein5px3p) (periplasm) | H2O + Two disacharide linked murein units, pentapeptide corsslinked tripeptide (A2pm->A2pm) (middle of chain) => Two linked disacharide pentapeptide and tripeptide murein units (uncrosslinked, middle of chain) | periplasm | - | WP_026671628.1 or WP_026674235.1 or WP_051556332.1 or WP_084309393.1 | -
MLTGY2pp: Murein lytic transglycosylase (murein4p3p) (periplasm) | Two linked disacharide tetrapeptide and tripeptide murein units (uncrosslinked, middle of chain) => N-Acetyl-D-glucosamine(anhydrous)N-Acetylmuramyl-tripeptide + N-Acetyl-D-glucosamine(anhydrous)N-Acetylmuramyl-tetrapeptide | periplasm | - | WP_035179778.1 | -

Genes: WP_051556446.1, WP_084309119.1, WP_026674952.1, WP_026671976.1, WP_026671628.1, WP_026674235.1, WP_051556332.1, WP_084309393.1, WP_035179778.1